Pathway: beta-Alanine metabolism - Parabacteroides vesiculifaciens ASD2025
KEGG pathway pves00410
Organism: Parabacteroides vesiculifaciens ASD2025
Projected from a reference pathway through KEGG orthologs, so not all of it need apply to this organism.
Only part of this genome's gene assignments is listed here.
Class: Metabolism > Metabolism of other amino acids

Reactions
  beta-Alanine => Pantothenate. ATP + (R)-Pantoate + beta-Alanine <=> AMP + Diphosphate + Pantothenate (R02473, EC 6.3.2.1). Catalysed by pantoate--beta-alanine ligase: panC (ACPYIV_01375).
  L-Aspartate => beta-Alanine. L-Aspartate <=> beta-Alanine + CO2 (R00489, EC 4.1.1.11). Catalysed by aspartate 1-decarboxylase: panD (ACPYIV_01380).
